Organism: Knoellia remsis. Proteins placed by automatic annotation (unreviewed entries).

Sub-pathway: N(2)-acetyl-L-ornithine from L-glutamate
Step 1 of 4: amino-acid N-acetyltransferase (EC 2.3.1.1); glutamate N-acetyltransferase (EC 2.3.1.35). Genes: argJ (BCF74_101202, A0A2T0V0T2)
  L-glutamate + acetyl-CoA = N-acetyl-L-glutamate + CoA + H(+) [RHEA:24292]
  N(2)-acetyl-L-ornithine + L-glutamate = N-acetyl-L-glutamate + L-ornithine [RHEA:15349]
Step 2 of 4: acetylglutamate kinase (EC 2.7.2.8). Genes: argB (BCF74_101203, A0A2T0V0T4)
  N-acetyl-L-glutamate + ATP = N-acetyl-L-glutamyl 5-phosphate + ADP [RHEA:14629]
Step 3 of 4: N-acetyl-gamma-glutamyl-phosphate reductase (EC 1.2.1.38). Genes: argC (BCF74_101200, A0A2T0V118)
  N-acetyl-L-glutamate 5-semialdehyde + phosphate + NADP(+) = N-acetyl-L-glutamyl 5-phosphate + NADPH + H(+) [RHEA:21588]
Step 4 of 4: acetylornithine transaminase (EC 2.6.1.11). Genes: argD (BCF74_101204, A0A2T0V0W5)
  N(2)-acetyl-L-ornithine + 2-oxoglutarate = N-acetyl-L-glutamate 5-semialdehyde + L-glutamate [RHEA:18049]

Sub-pathway: carbamoyl phosphate from bicarbonate
Step 1 of 1: carbamoyl-phosphate synthase (glutamine-hydrolyzing) (EC 6.3.5.5). Genes: carA (BCF74_10528, A0A2T0UU65)
  hydrogencarbonate + L-glutamine + 2 ATP + H2O = carbamoyl phosphate + L-glutamate + 2 ADP + phosphate + 2 H(+) [RHEA:18633]
  L-glutamine + H2O = L-glutamate + NH4(+) [RHEA:15889]
Step 1 of 1: carbamoyl-phosphate synthase (glutamine-hydrolyzing) (EC 6.3.5.5); carbamoyl-phosphate synthase (ammonia) (EC 6.3.4.16). Genes: carB (BCF74_10534, A0A2T0UUE3)
  hydrogencarbonate + L-glutamine + 2 ATP + H2O = carbamoyl phosphate + L-glutamate + 2 ADP + phosphate + 2 H(+) [RHEA:18633]
  hydrogencarbonate + NH4(+) + 2 ATP = carbamoyl phosphate + 2 ADP + phosphate + 2 H(+) [RHEA:18029]

Sub-pathway: L-arginine from L-ornithine and carbamoyl phosphate
Step 2 of 3: argininosuccinate synthase (EC 6.3.4.5). Genes: argG (BCF74_101159, A0A2T0V106)
  L-citrulline + L-aspartate + ATP = 2-(N(omega)-L-arginino)succinate + AMP + diphosphate + H(+) [RHEA:10932]
Step 3 of 3: argininosuccinate lyase (EC 4.3.2.1). Genes: argH (BCF74_101207, A0A2T0V0X0)
  2-(N(omega)-L-arginino)succinate = fumarate + L-arginine [RHEA:24020]

Not placed at a step:
Other members. Genes: argR (BCF74_101206, A0A2T0V0U8)

Pathway: L-arginine biosynthesis (amino-acid biosynthesis) in Knoellia remsis.
